PTK6 promotes HIF1A stabilization

Organism: Danio rerio
Source: Reactome R-DRE-8857538

Inferred computationally, by protein orthology, from the curated human pathway; names of forms and residue numbers follow that pathway's proteins.

References, PMID: 26751287

Parent pathway: Signaling by PTK6

Steps in order:

Reaction 1: LINC01139 facilitates PTK6 autophosphorylation
Reaction: HBEGF:EGFR:p-Y525-GPNMB:LINC01139:PTK6:LRRK2 [plasma membrane] + ATP [cytosol] → HBEGF:EGFR:p-Y525-GPNMB:LINC01139:p-Y351-PTK6:LRRK2 [plasma membrane] + ADP [cytosol]
Catalysed by: HBEGF:EGFR:p-Y525-GPNMB:LINC01139:PTK6:LRRK2 [plasma membrane], protein tyrosine kinase activity (active unit: PTK6 (ptk6b)) (EC 2.7.10.2)
Where:
  HBEGF:EGFR:p-Y525-GPNMB:LINC01139:PTK6:LRRK2 = complex of Ghost homologue of LRRK2, Ghost homologue of LINC01139, HBEGF:EGFR:p-Y525-GPNMB, PTK6 (ptk6b)
  HBEGF:EGFR:p-Y525-GPNMB = complex of phospho-gpnmb, HBEGF:EGFR
  phospho-gpnmb: with O4'-phospho-L-tyrosine at 525
  HBEGF:EGFR = complex of EGFR (egfra), hbegfa(63-148)
  HBEGF:EGFR:p-Y525-GPNMB:LINC01139:p-Y351-PTK6:LRRK2 = complex of p-Y351-PTK6 (ptk6b), Ghost homologue of LRRK2, Ghost homologue of LINC01139, HBEGF:EGFR:p-Y525-GPNMB
  p-Y351-PTK6 (ptk6b): with O4'-phospho-L-tyrosine at 351
References, PMID: 26751287
Next: step 2

Reaction 2: LINC01139 promotes phosphorylation of HIF1A by PTK6
Reaction: hif1ab(1-826) + ATP → phospho-hif1ab {O4'-phospho-L-tyrosine at 565} + ADP
Location: cytosol
Catalysed by: HBEGF:EGFR:p-Y525-GPNMB:LINC01139:p-Y351-PTK6:LRRK2 [plasma membrane], protein tyrosine kinase activity (active unit: p-Y351-PTK6 (ptk6b)) (EC 2.7.10.2)
References, PMID: 26751287
Next: step 3

Reaction 3: LINC01139 promotes phosphorylation of HIF1A by LRRK2
Reaction: phospho-hif1ab {O4'-phospho-L-tyrosine at 565} + ATP → phospho-hif1ab {O4'-phospho-L-tyrosine at 565, O-phospho-L-serine at 797} + ADP
Location: cytosol
Catalysed by: HBEGF:EGFR:p-Y525-GPNMB:LINC01139:p-Y351-PTK6:LRRK2 [plasma membrane], protein serine/threonine kinase activity (EC 2.7.11.-)
References, PMID: 26751287

Reaction 4: HBEGF-bound EGFR forms a heterodimer with GPNMB
Reaction: GPNMB + HBEGF:EGFR → HBEGF:EGFR:GPNMB
Location: plasma membrane
Where:
  HBEGF:EGFR:GPNMB = complex of GPNMB, HBEGF:EGFR
References, PMID: 26751287
Next: step 5

Reaction 5: EGFR phosphorylates GPNMB
Reaction: HBEGF:EGFR:GPNMB [plasma membrane] + ATP [cytosol] → HBEGF:EGFR:p-Y525-GPNMB [plasma membrane] + ADP [cytosol]
Catalysed by: HBEGF:EGFR:GPNMB [plasma membrane], protein tyrosine kinase activity (EC 2.7.10.2)
References, PMID: 26751287

Genes (5): egfra, gpnmb, hbegfa, hif1ab, ptk6b